A KEGG organism pathway
Organism: Draconibacterium halophilum (Prokaryotes > Bacteria > Bacteroidota > Draconibacterium)
The steps and any description are KEGG's general ones. This genome's genes are matched to them by orthology.
Only part of this genome's gene assignments is listed here.

Reaction sequence 1:
1. Pyruvate + Thiamin diphosphate => 2-(alpha-Hydroxyethyl)thiamine diphosphate. Pyruvate + Thiamin diphosphate <=> 2-(alpha-Hydroxyethyl)thiamine diphosphate + CO2 (R00014, EC 1.2.4.1). Catalysed by pyruvate dehydrogenase E1 component: aceE (G0Q07_15865).
2. 2-(alpha-Hydroxyethyl)thiamine diphosphate + Enzyme N6-(lipoyl)lysine <=> [Dihydrolipoyllysine-residue acetyltransferase] S-acetyldihydrolipoyllysine + Thiamin diphosphate (R03270, EC 1.2.4.1). Catalysed by pyruvate dehydrogenase E1 component: aceE.
3. [Dihydrolipoyllysine-residue acetyltransferase] S-acetyldihydrolipoyllysine => Acetyl-CoA + Enzyme N6-(dihydrolipoyl)lysine. Acetyl-CoA + Enzyme N6-(dihydrolipoyl)lysine <=> CoA + [Dihydrolipoyllysine-residue acetyltransferase] S-acetyldihydrolipoyllysine (R02569, EC 2.3.1.12). Catalysed by pyruvate dehydrogenase E2 component (dihydrolipoyllysine-residue acetyltransferase): G0Q07_15870.
Alternative to steps 1-3: Pyruvate => Acetyl-CoA. Pyruvate + CoA + NAD+ <=> Acetyl-CoA + CO2 + NADH + H+ (R00209, EC 1.2.1.104). Catalysed by pyruvate dehydrogenase E1 component: aceE; dihydrolipoyl dehydrogenase: lpdA (G0Q07_06045), lpdA (G0Q07_07830), lpdA (G0Q07_15875); pyruvate dehydrogenase E2 component (dihydrolipoyllysine-residue acetyltransferase): G0Q07_15870. Alternatively: 2 Reduced ferredoxin + Acetyl-CoA + CO2 + 2 H+ <=> 2 Oxidized ferredoxin + Pyruvate + CoA (R01196, EC 1.2.7.1). Catalysed by pyruvate-ferredoxin/flavodoxin oxidoreductase: nifJ (G0Q07_08480). Alternatively: Pyruvate + CoA + Oxidized flavodoxin <=> Acetyl-CoA + CO2 + Reduced flavodoxin (R10866, EC 1.2.8.1). Catalysed by pyruvate-ferredoxin/flavodoxin oxidoreductase: nifJ.
4. Enzyme N6-(dihydrolipoyl)lysine <=> Enzyme N6-(lipoyl)lysine. Enzyme N6-(dihydrolipoyl)lysine + NAD+ <=> Enzyme N6-(lipoyl)lysine + NADH + H+ (R07618, EC 1.8.1.4). Catalysed by dihydrolipoyl dehydrogenase: lpdA.

Reaction sequence 2:
1. Octanoyl-[acp] => [Lipoyl-carrier protein E2]-N6-octanoyl-L-lysine. Octanoyl-[acp] + Lipoyl-carrier protein E2 <=> [Lipoyl-carrier protein E2]-N6-octanoyl-L-lysine + Acyl-carrier protein (R12427, EC 2.3.1.181). Catalysed by lipoyl(octanoyl) transferase: lipB (G0Q07_03315).
2. [Lipoyl-carrier protein E2]-N6-octanoyl-L-lysine => Enzyme N6-(dihydrolipoyl)lysine. [Lipoyl-carrier protein E2]-N6-octanoyl-L-lysine + [Fe-S] cluster scaffold protein carrying a [4Fe-4S]2+ cluster + 2 S-Adenosyl-L-methionine + 2 Reduced [2Fe-2S] ferredoxin + 8 H+ <=> Enzyme N6-(dihydrolipoyl)lysine + [Fe-S] cluster scaffold protein + 2 Hydrogen sulfide + 4 Fe2+ + 2 L-Methionine + 2 5'-Deoxyadenosine + 2 Oxidized [2Fe-2S] ferredoxin (R12423, EC 2.8.1.8). Catalysed by lipoyl synthase: lipA (G0Q07_03320).
3. From the substrate of step 1: Octanoyl-[acp] => [Glycine cleavage system H]-N6-octanoyl-L-lysine. Octanoyl-[acp] + Glycine cleavage system H <=> [Glycine cleavage system H]-N6-octanoyl-L-lysine + Acyl-carrier protein (R12428, EC 2.3.1.181). Catalysed by lipoyl(octanoyl) transferase: lipB.
4. [Glycine cleavage system H]-N6-octanoyl-L-lysine => Dihydrolipoylprotein. [Glycine cleavage system H]-N6-octanoyl-L-lysine + [Fe-S] cluster scaffold protein carrying a [4Fe-4S]2+ cluster + 2 S-Adenosyl-L-methionine + 2 Reduced [2Fe-2S] ferredoxin + 8 H+ <=> Dihydrolipoylprotein + [Fe-S] cluster scaffold protein + 2 Hydrogen sulfide + 4 Fe2+ + 2 L-Methionine + 2 5'-Deoxyadenosine + 2 Oxidized [2Fe-2S] ferredoxin (R12424, EC 2.8.1.8). Catalysed by lipoyl synthase: lipA.

Reaction sequence 3:
1. Glycine + Lipoylprotein <=> [Protein]-S8-aminomethyldihydrolipoyllysine + CO2 (R03425, EC 1.4.4.2). Catalysed by glycine cleavage system P protein (glycine dehydrogenase): gcvP (G0Q07_05875).
2. [Protein]-S8-aminomethyldihydrolipoyllysine + Tetrahydrofolate <=> Dihydrolipoylprotein + 5,10-Methylenetetrahydrofolate + Ammonia (R04125, EC 2.1.2.10). Catalysed by glycine cleavage system T protein (aminomethyltransferase): gcvT (G0Q07_05675).
3. Dihydrolipoylprotein <=> Lipoylprotein. Dihydrolipoylprotein + NAD+ <=> Lipoylprotein + NADH + H+ (R03815, EC 1.8.1.4). Catalysed by dihydrolipoyl dehydrogenase: lpdA.
4. From the substrate of step 2: Glycine + Tetrahydrofolate => Ammonia + 5,10-Methylenetetrahydrofolate. Glycine + Tetrahydrofolate + NAD+ <=> 5,10-Methylenetetrahydrofolate + Ammonia + CO2 + NADH + H+ (R01221, EC 1.4.1.27). Catalysed by glycine cleavage system P protein (glycine dehydrogenase): gcvP; dihydrolipoyl dehydrogenase: lpdA; glycine cleavage system T protein (aminomethyltransferase): gcvT.

Further reactions:
Links Thiamin diphosphate + 3-Methyl-2-oxobutanoic acid and 2-Methyl-1-hydroxypropyl-ThPP. 3-Methyl-2-oxobutanoic acid + Thiamin diphosphate <=> 2-Methyl-1-hydroxypropyl-ThPP + CO2 (R07599, EC 1.2.4.4). Catalysed by 2-oxoisovalerate dehydrogenase E1 component: G0Q07_07835.
Links 2-Methyl-1-hydroxypropyl-ThPP + Enzyme N6-(lipoyl)lysine and Thiamin diphosphate + [Dihydrolipoyllysine-residue (2-methylpropanoyl)transferase] S-(2-methylpropanoyl)dihydrolipoyllysine. 2-Methyl-1-hydroxypropyl-ThPP + Enzyme N6-(lipoyl)lysine <=> [Dihydrolipoyllysine-residue (2-methylpropanoyl)transferase] S-(2-methylpropanoyl)dihydrolipoyllysine + Thiamin diphosphate (R07600, EC 1.2.4.4). Catalysed by 2-oxoisovalerate dehydrogenase E1 component: G0Q07_07835.
Links Thiamin diphosphate + 4-Methyl-2-oxopentanoate and 3-Methyl-1-hydroxybutyl-ThPP. 4-Methyl-2-oxopentanoate + Thiamin diphosphate <=> 3-Methyl-1-hydroxybutyl-ThPP + CO2 (R07601, EC 1.2.4.4). Catalysed by 2-oxoisovalerate dehydrogenase E1 component: G0Q07_07835.
Links 3-Methyl-1-hydroxybutyl-ThPP + Enzyme N6-(lipoyl)lysine and Thiamin diphosphate + [Dihydrolipoyllysine-residue (2-methylpropanoyl)transferase] S-(3-methylbutanoyl)dihydrolipoyllysine. 3-Methyl-1-hydroxybutyl-ThPP + Enzyme N6-(lipoyl)lysine <=> [Dihydrolipoyllysine-residue (2-methylpropanoyl)transferase] S-(3-methylbutanoyl)dihydrolipoyllysine + Thiamin diphosphate (R07602, EC 1.2.4.4). Catalysed by 2-oxoisovalerate dehydrogenase E1 component: G0Q07_07835.
Links Thiamin diphosphate + (S)-3-Methyl-2-oxopentanoic acid and 2-Methyl-1-hydroxybutyl-ThPP. (S)-3-Methyl-2-oxopentanoic acid + Thiamin diphosphate <=> 2-Methyl-1-hydroxybutyl-ThPP + CO2 (R07603, EC 1.2.4.4). Catalysed by 2-oxoisovalerate dehydrogenase E1 component: G0Q07_07835.
Links 2-Methyl-1-hydroxybutyl-ThPP + Enzyme N6-(lipoyl)lysine and Thiamin diphosphate + [Dihydrolipoyllysine-residue (2-methylpropanoyl)transferase] S-(2-methylbutanoyl)dihydrolipoyllysine. 2-Methyl-1-hydroxybutyl-ThPP + Enzyme N6-(lipoyl)lysine <=> [Dihydrolipoyllysine-residue (2-methylpropanoyl)transferase] S-(2-methylbutanoyl)dihydrolipoyllysine + Thiamin diphosphate (R07604, EC 1.2.4.4). Catalysed by 2-oxoisovalerate dehydrogenase E1 component: G0Q07_07835.
(R)-Lipoate => Lipoyl-AMP. ATP + (R)-Lipoate <=> Diphosphate + Lipoyl-AMP (R07770, EC 6.3.1.20). Catalysed by lipoate---protein ligase: G0Q07_03240.
Octanoic acid => [Lipoyl-carrier protein E2]-N6-octanoyl-L-lysine. ATP + Octanoic acid + Lipoyl-carrier protein E2 <=> [Lipoyl-carrier protein E2]-N6-octanoyl-L-lysine + AMP + Diphosphate (R12429, EC 6.3.1.20). Catalysed by lipoate---protein ligase: G0Q07_03240.
(R)-Lipoate => Lipoylprotein. ATP + (R)-Lipoate + Glycine cleavage system H <=> Lipoylprotein + AMP + Diphosphate (R12433, EC 6.3.1.20). Catalysed by lipoate---protein ligase: G0Q07_03240.
Dihydrolipoate => Dihydrolipoyl-AMP. ATP + Dihydrolipoate <=> Dihydrolipoyl-AMP + Diphosphate (R12434). Catalysed by lipoate---protein ligase: G0Q07_03240.
(R)-Lipoate => Enzyme N6-(lipoyl)lysine. ATP + (R)-Lipoate + Lipoyl-carrier protein E2 <=> Enzyme N6-(lipoyl)lysine + AMP + Diphosphate (R12449, EC 6.3.1.20). Catalysed by lipoate---protein ligase: G0Q07_03240.

The pathway described above: Lipoic acid metabolism - Draconibacterium halophilum
KEGG pathway drc00785
Class: Metabolism > Metabolism of cofactors and vitamins

Modules complete in this genome:
Glycine cleavage system (M00621)
Pyruvate oxidation, pyruvate => acetyl-CoA (M00307)
Lipoic acid biosynthesis, plants and bacteria, octanoyl-ACP => dihydrolipoyl-E2/H (M00881)
